Organism: Magnolia biondii
Source: MapMan bin assignment (PLAZA 5.0)

Genes assigned to this bin (3):
- MBI16_g31781_MAGBIO
- MBI01_g16645_MAGBIO
- MBI16_g12474_MAGBIO

MapMan bin: Chromatin organisation > post-translational histone modification > histone lysine methylation > class-I histone methyltransferase activities > PRC2 histone methylation complex > associated protein factors > PRC2-VRN-interacting factor (VIN3/VEL)
Identifier: 12.3.3.2.1.2.2
Parent bin: Chromatin organisation > post-translational histone modification > histone lysine methylation > class-I histone methyltransferase activities > PRC2 histone methylation complex > associated protein factors
